Pentose and glucuronate interconversions - Hydrocurvibacter mobilis
KEGG pathway hmz00040
Organism: Hydrocurvibacter mobilis (Prokaryotes > Bacteria > Campylobacterota > Hydrocurvibacte)
Derived from the reference map by orthology, which does not show that the pathway is active here.
Only part of this genome's gene assignments is listed here.
Class: Metabolism > Carbohydrate metabolism

Reactions:
  D-Glucose 1-phosphate => UDP-glucose. UTP + D-Glucose 1-phosphate <=> Diphosphate + UDP-glucose (R00289, EC 2.7.7.9). Catalysed by UTP--glucose-1-phosphate uridylyltransferase: galU (WCX87_02275), galU (WCX87_10225).
  D-Ribulose 5-phosphate <=> D-Xylulose 5-phosphate (R01529, EC 5.1.3.1). Catalysed by ribulose-phosphate 3-epimerase: rpe (WCX87_09595).
